Arginine biosynthesis in Methanothermococcus okinawensis IH1

Genome GCF_000179575.2 (Euryarchaeota); 10 of 12 orthologous groups present.

- ArgJ, Glutamate N-acetyltransferase (ornithine transacetylase) (COG1364; EC 2.3.1.1;EC 2.3.1.35): METOK_RS02550 (WP_013866679.1, 405 aa)
  L-glutamate + acetyl-CoA = N-acetyl-L-glutamate + CoA + H(+); N(2)-acetyl-L-ornithine + L-glutamate = N-acetyl-L-glutamate + L-ornithine
- ArgB, N-acetylglutamate kinase (COG0548; EC 2.7.2.8): METOK_RS00415 (WP_157198892.1, 294 aa)
  N-acetyl-L-glutamate + ATP = N-acetyl-L-glutamyl 5-phosphate + ADP
- ArgC, N-acetyl-gamma-glutamylphosphate reductase (COG0002; EC 1.2.1.38): METOK_RS02915 (WP_013866747.1, 342 aa)
  N-acetyl-L-glutamate 5-semialdehyde + phosphate + NADP(+) = N-acetyl-L-glutamyl 5-phosphate + NADPH + H(+)
- ArgD, Acetylornithine aminotransferase (COG4992; EC 2.6.1.11;EC 2.6.1.17): METOK_RS04390 (WP_013867015.1, 408 aa)
  N(2)-acetyl-L-ornithine + 2-oxoglutarate = N-acetyl-L-glutamate 5-semialdehyde + L-glutamate; N-succinyl-(2S,6S)-2,6-diaminopimelate + 2-oxoglutarate = (S)-2-succinylamino-6-oxoheptanedioate + L-glutamate
- ArgE, Acetylornithine deacetylase (COG0624; EC 3.5.1.16): METOK_RS02155 (WP_013866603.1, 421 aa)
  N(2)-acetyl-L-ornithine + H2O = L-ornithine + acetate
- CarA, Carbamoylphosphate synthase small subunit (COG0505; EC 6.3.5.5): METOK_RS07950 (WP_013867704.1, 355 aa)
  hydrogencarbonate + L-glutamine + 2 ATP + H2O = carbamoyl phosphate + L-glutamate + 2 ADP + phosphate + 2 H(+)
- CarB, Carbamoylphosphate synthase large subunit (COG0458; EC 6.3.5.5): METOK_RS08935 (WP_013866309.1, 603 aa), METOK_RS08940 (WP_013866310.1, 479 aa)
  hydrogencarbonate + L-glutamine + 2 ATP + H2O = carbamoyl phosphate + L-glutamate + 2 ADP + phosphate + 2 H(+)
- ArgF, Ornithine carbamoyltransferase (COG0078; EC 2.1.3.3): METOK_RS05295 (WP_048057901.1, 305 aa)
  carbamoyl phosphate + L-ornithine = L-citrulline + phosphate + H(+)
- ArgG, Argininosuccinate synthase (COG0137; EC 6.3.4.5): METOK_RS04530 (WP_048057881.1, 399 aa)
  L-citrulline + L-aspartate + ATP = 2-(N(omega)-L-arginino)succinate + AMP + diphosphate + H(+)
- ArgH, Argininosuccinate lyase (COG0165; EC 4.3.2.1): METOK_RS03760 (WP_048057868.1, 487 aa)
  2-(N(omega)-L-arginino)succinate = fumarate + L-arginine
Not found in this genome: ArgA (COG1246), ArgD (COG0160)
